Target: Lemd3
Organism: Rattus norvegicus (translated from human by orthology)
Evidence: text mining, prediction, high-throughput screens or automatic expansion of pathway diagrams; not curated as such by hand
Identifier: A0A8I6GK62

Text-mined or predicted regulation:
A0A8I6GCP2 acts on Lemd3 [NetworKIN; PMID 17570479]
A6HSC2 induces transcription of Lemd3 [ExTRI; PMID 23779087]
Ovol1 induces transcription of Lemd3 [ExTRI; PMID 16908841]
Transcription factors without a cited paper, each regulates transcription of Lemd3: A0A8I5ZMQ8, E2f4, Egr1, Esr1, Fos, Foxa1, Gata3, Hnf4a, Mitf, Prdm14, Spi1, Tfap2c [PAZAR, DoRothEA confidence D]; A6JDG0, A6JIQ4 [ReMap, DoRothEA confidence D]; E2f6, Max, Zeb1 [ENCODE-proximal]; Ets1 [JASPAR, PAZAR, DoRothEA confidence C]; Zfp263 [ENCODE-proximal, PAZAR, DoRothEA confidence D]